phaeogem Ectocarpus subulatus: juniperonate biosynthesis
Organism: Ectocarpus subulatus
4 reactions and 13 genes.

- malonyl-CoA + α-linolenoyl-CoA + H+ -> (11Z,14Z,17Z)-3-oxoicosatrienoyl-CoA + CoA + CO2 in the cytosol. RXN-13441, encoded by (EsuBft249_5) or (EsuBft566_6) or (EsuBft63_20) or (EsuBft955_7) or (EsuBft124_8) or (EsuBft656_3) or (EsuBft955_6).
- (11Z,14Z,17Z)-3-oxoicosatrienoyl-CoA + NAD(P)H + H+ -> (3R,11Z,14Z,17Z)-3-hydroxyicosatrienoyl-CoA + NAD(P)+ in the cytosol. RXN-12994, encoded by (EsuBft2049_2) or (EsuBft637_5).
- (3R,11Z,14Z,17Z)-3-hydroxyicosatrienoyl-CoA -> (2E,11Z,14Z,17Z)-icosatetraenoyl-CoA + H2O in the cytosol. RXN-13001, encoded by (EsuBft1297_16) or (EsuBft335_11).
- (2E,11Z,14Z,17Z)-icosatetraenoyl-CoA + NADH + H+ -> (11Z,14Z,17Z)-icosatrienoyl-CoA + NAD+ in the cytosol. RXN-12997, encoded by (EsuBft307_11) or (EsuBft275_20).

Genes: EsuBft2049_2, EsuBft637_5, EsuBft307_11, EsuBft275_20, EsuBft1297_16, EsuBft335_11, EsuBft249_5, EsuBft566_6, EsuBft63_20, EsuBft955_7, EsuBft124_8, EsuBft656_3, EsuBft955_6